One subsystem of EMBL GEMs Bacillus dakarensis Marseille P3515, a genome-scale metabolic model of Bacillus dakarensis Marseille P3515: 79 reactions and 12 genes.
The model file names no subsystems; reactions are grouped by the subsystem or pathway that their identifiers have in BiGG, VMH, KEGG or MetaCyc, so a group may be only a fragment of its pathway.

1. Acyl-(acyl carrier protein):phosphate acyltransferase (C12:0)
   Dodecanoyl-ACP (n-C12:0ACP) + H+ + Phosphate => Acyl carrier protein + Dodecanoly-phosphate (n-C12:0)  (cytosol)
   Genes: WP_077211488.1

2. Acyl-phosphate:glycerol-3-phosphate acyltransferase (C12:0)
   Dodecanoly-phosphate (n-C12:0) + Glycerol 3-phosphate => 1-dodecanoyl-sn-glycerol 3-phosphate + H+ + Phosphate  (cytosol)
   Genes: WP_077213004.1

3. 1-tetradecanoyl-sn-glycerol 3-phosphate O-acyltransferase (n-C12:0), EC 2.3.1.51
   1-dodecanoyl-sn-glycerol 3-phosphate + Dodecanoyl-ACP (n-C12:0ACP) => Acyl carrier protein + 1,2-didodecanoyl-sn-glycerol 3-phosphate  (cytosol)

4. CDP-diacylglycerol synthetase (n-C12:0), EC 2.7.7.41
   CTP + H+ + 1,2-didodecanoyl-sn-glycerol 3-phosphate => CDP-1,2-didodecanoylglycerol + Diphosphate  (cytosol)
   Genes: WP_077214230.1

5. Phosphatidylserine syntase (n-C12:0), EC 2.7.8.8
   CDP-1,2-didodecanoylglycerol + L-Serine => CMP + H+ + Phosphatidylserine (didodecanoyl, n-C12:0)  (cytosol)
   Genes: WP_077213555.1

6. Phosphatidylserine decarboxylase (n-C12:0), EC 4.1.1.65
   H+ + Phosphatidylserine (didodecanoyl, n-C12:0) => CO2 + Phosphatidylethanolamine (didodecanoyl, n-C12:0)  (cytosol)

7. Acyl-(acyl carrier protein):phosphate acyltransferase (C14:0)
   H+ + Myristoyl-ACP (n-C14:0ACP) + Phosphate => Acyl carrier protein + Tetradecanoyl-phosphate (n-C14:0)  (cytosol)
   Genes: WP_077211488.1

8. Acyl-phosphate:glycerol-3-phosphate acyltransferase (C14:0)
   Glycerol 3-phosphate + Tetradecanoyl-phosphate (n-C14:0) => 1-tetradecanoyl-sn-glycerol 3-phosphate + H+ + Phosphate  (cytosol)
   Genes: WP_077213004.1

9. 1-tetradecanoyl-sn-glycerol 3-phosphate O-acyltransferase (n-C14:0), EC 2.3.1.51
   1-tetradecanoyl-sn-glycerol 3-phosphate + Myristoyl-ACP (n-C14:0ACP) => Acyl carrier protein + 1,2-ditetradecanoyl-sn-glycerol 3-phosphate  (cytosol)

10. CDP-diacylglycerol synthetase (n-C14:0), EC 2.7.7.41
   CTP + H+ + 1,2-ditetradecanoyl-sn-glycerol 3-phosphate => CDP-1,2-ditetradecanoylglycerol + Diphosphate  (cytosol)
   Genes: WP_077214230.1

11. Phosphatidylserine syntase (n-C14:0)
   CDP-1,2-ditetradecanoylglycerol + L-Serine => CMP + H+ + Phosphatidylserine (ditetradecanoyl, n-C14:0)  (cytosol)
   Genes: WP_077213555.1

12. Phosphatidylserine decarboxylase (n-C14:0)
   H+ + Phosphatidylserine (ditetradecanoyl, n-C14:0) => CO2 + Phosphatidylethanolamine (ditetradecanoyl, n-C14:0)  (cytosol)

13. Acyl-(acyl carrier protein):phosphate acyltransferase (C14:1)
   H+ + Phosphate + Cis-tetradec-7-enoyl-[acyl-carrier protein] (n-C14:1) => Acyl carrier protein + Tetradecanoyl-phosphate (n-C14:1)  (cytosol)
   Genes: WP_077211488.1

14. Acyl-phosphate:glycerol-3-phosphate acyltransferase (C14:1)
   Glycerol 3-phosphate + Tetradecanoyl-phosphate (n-C14:1) => 1-tetradec-7-enoyl-sn-glycerol 3-phosphate + H+ + Phosphate  (cytosol)
   Genes: WP_077213004.1

15. 1-tetradec-7-enoyl-sn-glycerol 3-phosphate O-acyltransferase (n-C14:1), EC 2.3.1.51
   1-tetradec-7-enoyl-sn-glycerol 3-phosphate + Cis-tetradec-7-enoyl-[acyl-carrier protein] (n-C14:1) => Acyl carrier protein + 1,2-ditetradec-7-enoyl-sn-glycerol 3-phosphate  (cytosol)

16. Acyl-(acyl carrier protein):phosphate acyltransferase (C16:0)
   H+ + Palmitoyl-ACP (n-C16:0ACP) + Phosphate => Acyl carrier protein + Hexadecanoyl-phosphate (n-C16:0)  (cytosol)
   Genes: WP_077211488.1

17. Acyl-phosphate:glycerol-3-phosphate acyltransferase (C16:0)
   Glycerol 3-phosphate + Hexadecanoyl-phosphate (n-C16:0) => 1-hexadecanoyl-sn-glycerol 3-phosphate + H+ + Phosphate  (cytosol)
   Genes: WP_077213004.1

18. 1-hexadecanoyl-sn-glycerol 3-phosphate O-acyltransferase (n-C16:0), EC 2.3.1.51
   1-hexadecanoyl-sn-glycerol 3-phosphate + Palmitoyl-ACP (n-C16:0ACP) => Acyl carrier protein + 1,2-dihexadecanoyl-sn-glycerol 3-phosphate  (cytosol)
   Genes: WP_077215387.1

19. CDP-diacylglycerol synthetase (n-C16:0), EC 2.7.7.41
   CTP + H+ + 1,2-dihexadecanoyl-sn-glycerol 3-phosphate => CDP-1,2-dihexadecanoylglycerol + Diphosphate  (cytosol)
   Genes: WP_077214230.1

20. Phosphatidylserine syntase (n-C16:0), EC 2.7.8.8
   CDP-1,2-dihexadecanoylglycerol + L-Serine => CMP + H+ + Phosphatidylserine (dihexadecanoyl, n-C16:0)  (cytosol)
   Genes: WP_077213555.1

21. Phosphatidylserine decarboxylase (n-C16:0), EC 4.1.1.65
   H+ + Phosphatidylserine (dihexadecanoyl, n-C16:0) => CO2 + Phosphatidylethanolamine (dihexadecanoyl, n-C16:0)  (cytosol)

22. Acyl-(acyl carrier protein):phosphate acyltransferase (C16:1)
   H+ + Cis-hexadec-9-enoyl-[acyl-carrier protein] (n-C16:1) + Phosphate => Acyl carrier protein + Hexadecanoyl-phosphate (n-C16:1)  (cytosol)
   Genes: WP_077211488.1

23. Acyl-phosphate:glycerol-3-phosphate acyltransferase (C16:1)
   Glycerol 3-phosphate + Hexadecanoyl-phosphate (n-C16:1) => 1-hexadec-9-enoyl-sn-glycerol 3-phosphate + H+ + Phosphate  (cytosol)
   Genes: WP_077213004.1

24. 1-hexadec-7-enoyl-sn-glycerol 3-phosphate O-acyltransferase (n-C16:1), EC 2.3.1.51
   1-hexadec-9-enoyl-sn-glycerol 3-phosphate + Cis-hexadec-9-enoyl-[acyl-carrier protein] (n-C16:1) => Acyl carrier protein + 1,2-dihexadec-9-enoyl-sn-glycerol 3-phosphate  (cytosol)
   Genes: WP_077215387.1

25. CDP-diacylglycerol synthetase (n-C16:1), EC 2.7.7.41
   CTP + H+ + 1,2-dihexadec-9-enoyl-sn-glycerol 3-phosphate => CDP-1,2-dihexadec-9-enoylglycerol + Diphosphate  (cytosol)
   Genes: WP_077214230.1

26. Phosphatidylglycerol synthase (n-C16:1), EC 2.7.8.5
   CDP-1,2-dihexadec-9-enoylglycerol + Glycerol 3-phosphate => CMP + H+ + Phosphatidylglycerophosphate (dihexadec-9-enoyl, n-C16:1)  (cytosol)

27. Acyl-(acyl carrier protein):phosphate acyltransferase (C18:0)
   H+ + Octadecanoyl-ACP (n-C18:0ACP) + Phosphate => Acyl carrier protein + Octadecanoyl-phosphate (n-C18:0)  (cytosol)
   Genes: WP_077211488.1

28. Acyl-phosphate:glycerol-3-phosphate acyltransferase (C18:0)
   Glycerol 3-phosphate + Octadecanoyl-phosphate (n-C18:0) => 1-octadecanoyl-sn-glycerol 3-phosphate + H+ + Phosphate  (cytosol)
   Genes: WP_077213004.1

29. 1-octadecanoyl-sn-glycerol 3-phosphate O-acyltransferase (n-C18:0), EC 2.3.1.51
   1-octadecanoyl-sn-glycerol 3-phosphate + Octadecanoyl-ACP (n-C18:0ACP) => Acyl carrier protein + 1,2-dioctadecanoyl-sn-glycerol 3-phosphate  (cytosol)
   Genes: WP_077215387.1

30. CDP-diacylglycerol synthetase (n-C18:0), EC 2.7.7.41
   CTP + H+ + 1,2-dioctadecanoyl-sn-glycerol 3-phosphate => CDP-1,2-dioctadecanoylglycerol + Diphosphate  (cytosol)
   Genes: WP_077214230.1

31. Phosphatidylserine syntase (n-C18:0), EC 2.7.8.8
   CDP-1,2-dioctadecanoylglycerol + L-Serine => CMP + H+ + Phosphatidylserine (dioctadecanoyl, n-C18:0)  (cytosol)
   Genes: WP_077213555.1

32. Phosphatidylserine decarboxylase (n-C18:0), EC 4.1.1.65
   H+ + Phosphatidylserine (dioctadecanoyl, n-C18:0) => CO2 + Phosphatidylethanolamine (dioctadecanoyl, n-C18:0)  (cytosol)

33. Acyl-(acyl carrier protein):phosphate acyltransferase (C18:1)
   H+ + Cis-octadec-11-enoyl-[acyl-carrier protein] (n-C18:1) + Phosphate => Acyl carrier protein + Octadecanoyl-phosphate (n-C18:1)  (cytosol)
   Genes: WP_077211488.1

34. Acyl-phosphate:glycerol-3-phosphate acyltransferase (C18:1)
   Glycerol 3-phosphate + Octadecanoyl-phosphate (n-C18:1) => 1-octadec-11-enoyl-sn-glycerol 3-phosphate + H+ + Phosphate  (cytosol)
   Genes: WP_077213004.1

35. 1-octadec-7-enoyl-sn-glycerol 3-phosphate O-acyltransferase (n-C18:1), EC 2.3.1.51
   1-octadec-11-enoyl-sn-glycerol 3-phosphate + Cis-octadec-11-enoyl-[acyl-carrier protein] (n-C18:1) => Acyl carrier protein + 1,2-dioctadec-11-enoyl-sn-glycerol 3-phosphate  (cytosol)
   Genes: WP_077215387.1

36. CDP-diacylglycerol synthetase (n-C18:1), EC 2.7.7.41
   CTP + H+ + 1,2-dioctadec-11-enoyl-sn-glycerol 3-phosphate => CDP-1,2-dioctadec-11-enoylglycerol + Diphosphate  (cytosol)
   Genes: WP_077214230.1

37. Phosphatidylserine syntase (n-C18:1), EC 2.7.8.8
   CDP-1,2-dioctadec-11-enoylglycerol + L-Serine => CMP + H+ + Phosphatidylserine (dioctadec-11-enoyl, n-C18:1)  (cytosol)
   Genes: WP_077213555.1

38. Phosphatidylserine decarboxylase (n-C18:1), EC 4.1.1.65
   H+ + Phosphatidylserine (dioctadec-11-enoyl, n-C18:1) => CO2 + Phosphatidylethanolamine (dioctadec-11-enoyl, n-C18:1)  (cytosol)

39. Lysophospholipase L2 (2-acylglycerophosphotidate, n-C14:1), EC 3.1.1.5
   2-tetradec-7-enoyl-sn-glycerol 3-phosphate + H2O => Glycerol 3-phosphate + 2 H+ + Tetradecenoate (n-C14:1)  (cytosol)

40. Glycerol-3-phosphate acyltransferase (C12:0), EC 2.3.1.15
   Dodecanoyl-ACP (n-C12:0ACP) + Glycerol 3-phosphate => 1-dodecanoyl-sn-glycerol 3-phosphate + Acyl carrier protein  (cytosol)
   Genes: WP_077211488.1

41. Glycerol-3-phosphate acyltransferase (C14:0), EC 2.3.1.15
   Glycerol 3-phosphate + Myristoyl-ACP (n-C14:0ACP) => 1-tetradecanoyl-sn-glycerol 3-phosphate + Acyl carrier protein  (cytosol)
   Genes: WP_077211488.1

42. Glycerol-3-phosphate acyltransferase (C16:0), EC 2.3.1.15
   Glycerol 3-phosphate + Palmitoyl-ACP (n-C16:0ACP) => 1-hexadecanoyl-sn-glycerol 3-phosphate + Acyl carrier protein  (cytosol)
   Genes: WP_077210721.1 or WP_077211488.1

43. Glycerol-3-phosphate acyltransferase (C16:1), EC 2.3.1.15
   Glycerol 3-phosphate + Cis-hexadec-9-enoyl-[acyl-carrier protein] (n-C16:1) => 1-hexadec-9-enoyl-sn-glycerol 3-phosphate + Acyl carrier protein  (cytosol)
   Genes: WP_077210721.1 or WP_077211488.1

44. Glycerol-3-phosphate acyltransferase (C18:0), EC 2.3.1.15
   Glycerol 3-phosphate + Octadecanoyl-ACP (n-C18:0ACP) => 1-octadecanoyl-sn-glycerol 3-phosphate + Acyl carrier protein  (cytosol)
   Genes: WP_077210721.1 or WP_077211488.1

45. Glycerol-3-phosphate acyltransferase (C18:1), EC 2.3.1.15
   Glycerol 3-phosphate + Cis-octadec-11-enoyl-[acyl-carrier protein] (n-C18:1) => 1-octadec-11-enoyl-sn-glycerol 3-phosphate + Acyl carrier protein  (cytosol)
   Genes: WP_077210721.1 or WP_077211488.1

46. Glycerol-3-phosphate dehydrogenase (NAD), EC 1.1.1.94
   Glycerol 3-phosphate + Nicotinamide adenine dinucleotide <=> Dihydroxyacetone phosphate + H+ + Nicotinamide adenine dinucleotide - reduced  (cytosol)
   Genes: WP_077212837.1 or WP_077213811.1

47. Glycerol 3 phosphate dehydrogenase  menaquinone 7
   Glycerol 3-phosphate + Menaquinone 7 => Dihydroxyacetone phosphate + Menaquinol 7  (cytosol)
   Genes: WP_077213621.1

48. 2-acyl-glycerophospho-ethanolamine acyltransferase (n-C14:1)
   2-Acyl-sn-glycero-3-phosphoethanolamine (n-C14:1) + ATP + Tetradecenoate (n-C14:1) => AMP + Phosphatidylethanolamine (ditetradec-7-enoyl, n-C14:1) + Diphosphate  (cytosol)

49. Lysophospholipase L2 (2-acylglycerophosphotidate, n-C16:1)
   2-hexadec-9-enoyl-sn-glycerol 3-phosphate + H2O => Glycerol 3-phosphate + 2 H+ + Hexadecenoate (n-C16:1)  (cytosol)

50. 2-acyl-glycerophospho-ethanolamine acyltransferase (n-C16:1)
   2-Acyl-sn-glycero-3-phosphoethanolamine (n-C16:1) + ATP + Hexadecenoate (n-C16:1) => AMP + Phosphatidylethanolamine (dihexadec-9enoyl, n-C16:1) + Diphosphate  (cytosol)

51. Lysophospholipase L2 (2-acylglycerophosphotidate, n-C18:0), EC 3.1.1.5
   2-octadecanoyl-sn-glycerol 3-phosphate + H2O => Glycerol 3-phosphate + 2 H+ + Octadecanoate (n-C18:0)  (cytosol)

52. Lysophospholipase L2 (2-acylglycerophosphotidate, n-C18:1)
   2-octadec-11-enoyl-sn-glycerol 3-phosphate + H2O => Glycerol 3-phosphate + 2 H+ + Octadecenoate (n-C18:1)  (cytosol)

53. Lysophospholipase L2 (2-acylglycerophosphoethanolamine, n-C16:0), EC 3.1.1.5
   2-Acyl-sn-glycero-3-phosphoethanolamine (n-C16:0) + H2O => Sn-Glycero-3-phosphoethanolamine + H+ + Hexadecanoate (n-C16:0)  (cytosol)
   Genes: WP_077214308.1

54. Glycerophosphodiester phosphodiesterase (Glycerophosphoethanolamine), EC 3.1.4.46
   Sn-Glycero-3-phosphoethanolamine + H2O => Ethanolamine + Glycerol 3-phosphate + H+  (cytosol)
   Genes: WP_077212090.1 or WP_077212628.1

55. Lysophospholipase L2 (2-acylglycerophosphoethanolamine, n-C18:0), EC 3.1.1.5
   2-Acyl-sn-glycero-3-phosphoethanolamine (n-C18:0) + H2O => Sn-Glycero-3-phosphoethanolamine + H+ + Octadecanoate (n-C18:0)  (cytosol)
   Genes: WP_077214308.1

56. Lysophospholipase L2 (2-acylglycerophosphoethanolamine, n-C18:1)
   2-Acyl-sn-glycero-3-phosphoethanolamine (n-C18:1) + H2O => Sn-Glycero-3-phosphoethanolamine + H+ + Octadecenoate (n-C18:1)  (cytosol)

57. Lysophospholipase L2 (2-acylglycerophosphoglycerol, n-C16:1)
   2-Acyl-sn-glycero-3-phosphoglycerol (n-C16:1) + H2O => Glycerophosphoglycerol + H+ + Hexadecenoate (n-C16:1)  (cytosol)

58. Glycerophosphodiester phosphodiesterase (Glycerophosphoglycerol), EC 3.1.4.46
   Glycerophosphoglycerol + H2O => Glycerol + Glycerol 3-phosphate + H+  (cytosol)
   Genes: WP_077212090.1 or WP_077212628.1

59. Phosphatidylglycerol phosphate phosphatase (periplasm, n-C16:1), EC 3.1.3.27
   H2O + Phosphatidylglycerophosphate (dihexadec-9-enoyl, n-C16:1) => Phosphatidylglycerol (dihexadec-9-enoyl, n-C16:1) + Phosphate  (periplasm)

60. Phospholipase A1 (phosphatidylglycerol, n-C16:1) (periplasm)
   H2O + Phosphatidylglycerol (dihexadec-9-enoyl, n-C16:1) => 2-Acyl-sn-glycero-3-phosphoglycerol (n-C16:1) + H+ + Hexadecenoate (n-C16:1)  (periplasm)

61. Phospholipase A1 (phosphatidate, n-C14:1) (periplasm), EC 3.1.1.32
   H2O + 1,2-ditetradec-7-enoyl-sn-glycerol 3-phosphate => 2-tetradec-7-enoyl-sn-glycerol 3-phosphate + Tetradecenoate (n-C14:1)  (periplasm)

62. Phospholipase A1 (phosphatidate, n-C16:1) (periplasm)
   H2O + 1,2-dihexadec-9-enoyl-sn-glycerol 3-phosphate => 2-hexadec-9-enoyl-sn-glycerol 3-phosphate + Hexadecenoate (n-C16:1)  (periplasm)

63. Phospholipase A1 (phosphatidate, n-C18:0) (periplasm), EC 3.1.1.32
   H2O + 1,2-dioctadecanoyl-sn-glycerol 3-phosphate => 2-octadecanoyl-sn-glycerol 3-phosphate + Octadecanoate (n-C18:0)  (periplasm)

64. Phospholipase A1 (phosphatidate, n-C18:1) (periplasm)
   H2O + 1,2-dioctadec-11-enoyl-sn-glycerol 3-phosphate => 2-octadec-11-enoyl-sn-glycerol 3-phosphate + Octadecenoate (n-C18:1)  (periplasm)

65. Phospholipase A1 (phosphatidylethanolamine, n-C14:1) (periplasm)
   H2O + Phosphatidylethanolamine (ditetradec-7-enoyl, n-C14:1) => 2-Acyl-sn-glycero-3-phosphoethanolamine (n-C14:1) + H+ + Tetradecenoate (n-C14:1)  (periplasm)

66. Phospholipase A1 (phosphatidylethanolamine, n-C16:0) (periplasm), EC 3.1.1.32
   H2O + Phosphatidylethanolamine (dihexadecanoyl, n-C16:0) => 2-Acyl-sn-glycero-3-phosphoethanolamine (n-C16:0) + H+ + Hexadecanoate (n-C16:0)  (periplasm)

67. Phospholipase A1 (phosphatidylethanolamine, n-C16:1) (periplasm)
   H2O + Phosphatidylethanolamine (dihexadec-9enoyl, n-C16:1) => 2-Acyl-sn-glycero-3-phosphoethanolamine (n-C16:1) + H+ + Hexadecenoate (n-C16:1)  (periplasm)

68. Phospholipase A1 (phosphatidylethanolamine, n-C18:0) (periplasm), EC 3.1.1.32
   H2O + Phosphatidylethanolamine (dioctadecanoyl, n-C18:0) => 2-Acyl-sn-glycero-3-phosphoethanolamine (n-C18:0) + H+ + Octadecanoate (n-C18:0)  (periplasm)

69. Phospholipase A1 (phosphatidylethanolamine, n-C18:1) (periplasm)
   H2O + Phosphatidylethanolamine (dioctadec-11-enoyl, n-C18:1) => 2-Acyl-sn-glycero-3-phosphoethanolamine (n-C18:1) + H+ + Octadecenoate (n-C18:1)  (periplasm)

70. Phospholipase A2 (phosphatidate, n-C12:0) (periplasm), EC 3.1.1.4
   H2O + 1,2-didodecanoyl-sn-glycerol 3-phosphate => 1-dodecanoyl-sn-glycerol 3-phosphate + Dodecanoate (n-C12:0) + H+  (periplasm)

71. Lysophospholipase L1 (2-acylglycerophosphotidate, n-C12:0) (periplasm), EC 3.1.1.5
   1-dodecanoyl-sn-glycerol 3-phosphate + H2O => Dodecanoate (n-C12:0) + Glycerol 3-phosphate + H+  (periplasm)

72. Phospholipase A2 (phosphatidate, n-C14:0) (periplasm), EC 3.1.1.4
   H2O + 1,2-ditetradecanoyl-sn-glycerol 3-phosphate => 1-tetradecanoyl-sn-glycerol 3-phosphate + H+ + Tetradecanoate (n-C14:0)  (periplasm)

73. Lysophospholipase L1 (2-acylglycerophosphotidate, n-C14:0) (periplasm), EC 3.1.1.5
   1-tetradecanoyl-sn-glycerol 3-phosphate + H2O => Glycerol 3-phosphate + H+ + Tetradecanoate (n-C14:0)  (periplasm)

74. Phospholipase A2 (phosphatidate, n-C16:0) (periplasm), EC 3.1.1.4
   H2O + 1,2-dihexadecanoyl-sn-glycerol 3-phosphate => 1-hexadecanoyl-sn-glycerol 3-phosphate + H+ + Hexadecanoate (n-C16:0)  (periplasm)

75. Lysophospholipase L1 (2-acylglycerophosphotidate, n-C16:0) (periplasm), EC 3.1.1.5
   1-hexadecanoyl-sn-glycerol 3-phosphate + H2O => Glycerol 3-phosphate + H+ + Hexadecanoate (n-C16:0)  (periplasm)

76. Phospholipase A2 (phosphatidylethanolamine, n-C12:0) (periplasm)
   H2O + Phosphatidylethanolamine (didodecanoyl, n-C12:0) => 1-Acyl-sn-glycero-3-phosphoethanolamine (n-C12:0) + Dodecanoate (n-C12:0) + H+  (periplasm)

77. Lysophospholipase L1 (2-acylglycerophosphoethanolamine, n-C12:0) (periplasm)
   1-Acyl-sn-glycero-3-phosphoethanolamine (n-C12:0) + H2O => Dodecanoate (n-C12:0) + Sn-Glycero-3-phosphoethanolamine + H+  (periplasm)

78. Phospholipase A2 (phosphatidylethanolamine, n-C14:0) (periplasm)
   H2O + Phosphatidylethanolamine (ditetradecanoyl, n-C14:0) => 1-Acyl-sn-glycero-3-phosphoethanolamine (n-C14:0) + H+ + Tetradecanoate (n-C14:0)  (periplasm)

79. Lysophospholipase L1 (2-acylglycerophosphoethanolamine, n-C14:0) (periplasm)
   1-Acyl-sn-glycero-3-phosphoethanolamine (n-C14:0) + H2O => Sn-Glycero-3-phosphoethanolamine + H+ + Tetradecanoate (n-C14:0)  (periplasm)

Subsystem: Glycerophospholipid metabolism